Lelliottia_amnigena_S37_bc37_testmultiplegenomes (TheMEMOLab/SalmonMicrobialGenomeAtlas_SMGA): Transport, extracellular (part 2 of 3)
Organism: Lelliottia amnigena
184 reactions and 436 genes.

69. L-glutamine transport via ABC system, EC 3.6.3.21
   ATP [cytosol] + L-glutamine [extracellular space] + H2O [cytosol] => ADP [cytosol] + L-glutamine [cytosol] + H+ [cytosol] + phosphate [cytosol]
   Genes: Lelliottia_amnigena_S37_bc37__testmultiplegenomes.RAST.CDS.6369 or Lelliottia_amnigena_S37_bc37__testmultiplegenomes.RAST.CDS.6371 or Lelliottia_amnigena_S37_bc37__testmultiplegenomes.RAST.CDS.6370

70. L-glutamate transport via ABC system, EC 3.6.3.21
   ATP [cytosol] + L-glutamate [extracellular space] + H2O [cytosol] => ADP [cytosol] + L-glutamate [cytosol] + H+ [cytosol] + phosphate [cytosol]
   Genes: Lelliottia_amnigena_S37_bc37__testmultiplegenomes.RAST.CDS.6188 or Lelliottia_amnigena_S37_bc37__testmultiplegenomes.RAST.CDS.6190 or Lelliottia_amnigena_S37_bc37__testmultiplegenomes.RAST.CDS.6189 or Lelliottia_amnigena_S37_bc37__testmultiplegenomes.RAST.CDS.6191

71. L-glutamate transport via proton symport, reversible
   L-glutamate [extracellular space] + H+ [extracellular space] <=> L-glutamate [cytosol] + H+ [cytosol]
   Genes: (Lelliottia_amnigena_S37_bc37__testmultiplegenomes.RAST.CDS.1281 or Lelliottia_amnigena_S37_bc37__testmultiplegenomes.RAST.CDS.1280) or (Lelliottia_amnigena_S37_bc37__testmultiplegenomes.RAST.CDS.1281 or Lelliottia_amnigena_S37_bc37__testmultiplegenomes.RAST.CDS.1280)

72. Glycine betaine transport via ABC system
   ATP [cytosol] + glycine betaine [extracellular space] + H2O [cytosol] => ADP [cytosol] + glycine betaine [cytosol] + H+ [cytosol] + phosphate [cytosol]
   Genes: Lelliottia_amnigena_S37_bc37__testmultiplegenomes.RAST.CDS.4906 or Lelliottia_amnigena_S37_bc37__testmultiplegenomes.RAST.CDS.4907 or Lelliottia_amnigena_S37_bc37__testmultiplegenomes.RAST.CDS.4908 or Lelliottia_amnigena_S37_bc37__testmultiplegenomes.RAST.CDS.5593 or Lelliottia_amnigena_S37_bc37__testmultiplegenomes.RAST.CDS.5591 or Lelliottia_amnigena_S37_bc37__testmultiplegenomes.RAST.CDS.5592 or Lelliottia_amnigena_S37_bc37__testmultiplegenomes.RAST.CDS.4905

73. Glycine betaine transport via proton symport, reversible
   glycine betaine [extracellular space] + H+ [extracellular space] <=> glycine betaine [cytosol] + H+ [cytosol]
   Genes: Lelliottia_amnigena_S37_bc37__testmultiplegenomes.RAST.CDS.817 or Lelliottia_amnigena_S37_bc37__testmultiplegenomes.RAST.CDS.1220 or Lelliottia_amnigena_S37_bc37__testmultiplegenomes.RAST.CDS.1219 or Lelliottia_amnigena_S37_bc37__testmultiplegenomes.RAST.CDS.818 or Lelliottia_amnigena_S37_bc37__testmultiplegenomes.RAST.CDS.1218 or Lelliottia_amnigena_S37_bc37__testmultiplegenomes.RAST.CDS.1221 or Lelliottia_amnigena_S37_bc37__testmultiplegenomes.RAST.CDS.819

74. sn-Glycerol 3-phosphate transport via ABC system, EC 3.6.3.20
   ATP [cytosol] + Glycerol 3-phosphate [extracellular space] + H2O [cytosol] => ADP [cytosol] + Glycerol 3-phosphate [cytosol] + H+ [cytosol] + phosphate [cytosol]
   Genes: Lelliottia_amnigena_S37_bc37__testmultiplegenomes.RAST.CDS.2207 or (Lelliottia_amnigena_S37_bc37__testmultiplegenomes.RAST.CDS.2202 or Lelliottia_amnigena_S37_bc37__testmultiplegenomes.RAST.CDS.2201) or (Lelliottia_amnigena_S37_bc37__testmultiplegenomes.RAST.CDS.2206 or Lelliottia_amnigena_S37_bc37__testmultiplegenomes.RAST.CDS.2205) or (Lelliottia_amnigena_S37_bc37__testmultiplegenomes.RAST.CDS.2203 or Lelliottia_amnigena_S37_bc37__testmultiplegenomes.RAST.CDS.2204)

75. glycerol-3-phosphate transport in via proton symport irreversible
   Glycerol 3-phosphate [extracellular space] + H+ [extracellular space] => Glycerol 3-phosphate [cytosol] + H+ [cytosol]
   Genes: Lelliottia_amnigena_S37_bc37__testmultiplegenomes.RAST.CDS.5015

76. Gly-Cys ABC transporter
   ATP [cytosol] + Gly-Cys [extracellular space] + H2O [cytosol] => ADP [cytosol] + Gly-Cys [cytosol] + H+ [cytosol] + phosphate [cytosol]
   Genes: Lelliottia_amnigena_S37_bc37__testmultiplegenomes.RAST.CDS.4179 or (Lelliottia_amnigena_S37_bc37__testmultiplegenomes.RAST.CDS.4177 or Lelliottia_amnigena_S37_bc37__testmultiplegenomes.RAST.CDS.4178)

77. Glycerol Transport via Channel
   Glycerol [cytosol] <=> Glycerol [extracellular space]
   Genes: Lelliottia_amnigena_S37_bc37__testmultiplegenomes.RAST.CDS.1844

78. Glycine Reversible Transport via Proton Symport
   Glycine [extracellular space] + H+ [extracellular space] <=> Glycine [cytosol] + H+ [cytosol]
   Genes: Lelliottia_amnigena_S37_bc37__testmultiplegenomes.RAST.CDS.822 or Lelliottia_amnigena_S37_bc37__testmultiplegenomes.RAST.CDS.1115

79. Guanosine Transport in via Proton Symport Reversible
   Guanosine [extracellular space] + H+ [extracellular space] <=> Guanosine [cytosol] + H+ [cytosol]
   Genes: Lelliottia_amnigena_S37_bc37__testmultiplegenomes.RAST.CDS.5893

80. Reduced glutathione import via ABC system
   ATP [cytosol] + Reduced glutathione [extracellular space] + H2O [cytosol] => ADP [cytosol] + Reduced glutathione [cytosol] + H+ [cytosol] + phosphate [cytosol]
   Genes: (Lelliottia_amnigena_S37_bc37__testmultiplegenomes.RAST.CDS.6434 or Lelliottia_amnigena_S37_bc37__testmultiplegenomes.RAST.CDS.6433) or (Lelliottia_amnigena_S37_bc37__testmultiplegenomes.RAST.CDS.6436 or Lelliottia_amnigena_S37_bc37__testmultiplegenomes.RAST.CDS.6435 or Lelliottia_amnigena_S37_bc37__testmultiplegenomes.RAST.CDS.6437) or (Lelliottia_amnigena_S37_bc37__testmultiplegenomes.RAST.CDS.6428 or Lelliottia_amnigena_S37_bc37__testmultiplegenomes.RAST.CDS.6425 or Lelliottia_amnigena_S37_bc37__testmultiplegenomes.RAST.CDS.6424 or Lelliottia_amnigena_S37_bc37__testmultiplegenomes.RAST.CDS.6426) or (Lelliottia_amnigena_S37_bc37__testmultiplegenomes.RAST.CDS.6432 or Lelliottia_amnigena_S37_bc37__testmultiplegenomes.RAST.CDS.6430 or Lelliottia_amnigena_S37_bc37__testmultiplegenomes.RAST.CDS.6431 or Lelliottia_amnigena_S37_bc37__testmultiplegenomes.RAST.CDS.6429)

81. H2O Transport via Diffusion
   H2O [extracellular space] <=> H2O [cytosol]
   Genes: Lelliottia_amnigena_S37_bc37__testmultiplegenomes.RAST.CDS.6501 or Lelliottia_amnigena_S37_bc37__testmultiplegenomes.RAST.CDS.6502

82. Hexadecanoate transport via proton symport
   H+ [extracellular space] + Hexadecanoate (n-C16:0) [extracellular space] => H+ [cytosol] + Hexadecanoate (n-C16:0) [cytosol]
   Genes: Lelliottia_amnigena_S37_bc37__testmultiplegenomes.RAST.CDS.3623 or Lelliottia_amnigena_S37_bc37__testmultiplegenomes.RAST.CDS.3622 or Lelliottia_amnigena_S37_bc37__testmultiplegenomes.RAST.CDS.3621 or Lelliottia_amnigena_S37_bc37__testmultiplegenomes.RAST.CDS.5126

83. Heme transport via ABC system, EC 3.6.3.41
   ATP [cytosol] + H2O [cytosol] + Protoheme [extracellular space] => ADP [cytosol] + H+ [cytosol] + Protoheme [cytosol] + phosphate [cytosol]

84. hexanesulfonate transport via ABC system
   ATP [cytosol] + H2O [cytosol] + hexanesulfonate [extracellular space] => ADP [cytosol] + H+ [cytosol] + hexanesulfonate [cytosol] + phosphate [cytosol]
   Genes: Lelliottia_amnigena_S37_bc37__testmultiplegenomes.RAST.CDS.6601 or (Lelliottia_amnigena_S37_bc37__testmultiplegenomes.RAST.CDS.6597 or Lelliottia_amnigena_S37_bc37__testmultiplegenomes.RAST.CDS.6596) or Lelliottia_amnigena_S37_bc37__testmultiplegenomes.RAST.CDS.6595

85. Mercury (Hg+2) ABC transporter
   ATP [cytosol] + H2O [cytosol] + Hg2+ [cytosol] => ADP [cytosol] + H+ [cytosol] + Hg2+ [extracellular space] + phosphate [cytosol]
   Genes: Lelliottia_amnigena_S37_bc37__testmultiplegenomes.RAST.CDS.2171 or Lelliottia_amnigena_S37_bc37__testmultiplegenomes.RAST.CDS.2173 or Lelliottia_amnigena_S37_bc37__testmultiplegenomes.RAST.CDS.2172 or Lelliottia_amnigena_S37_bc37__testmultiplegenomes.RAST.CDS.2174 or Lelliottia_amnigena_S37_bc37__testmultiplegenomes.RAST.CDS.252

86. L-histidine transport via ABC system, EC 3.6.3.21
   ATP [cytosol] + H2O [cytosol] + L-histidine [extracellular space] => ADP [cytosol] + H+ [cytosol] + L-histidine [cytosol] + phosphate [cytosol]
   Genes: Lelliottia_amnigena_S37_bc37__testmultiplegenomes.RAST.CDS.5095 or Lelliottia_amnigena_S37_bc37__testmultiplegenomes.RAST.CDS.5092 or Lelliottia_amnigena_S37_bc37__testmultiplegenomes.RAST.CDS.5093 or Lelliottia_amnigena_S37_bc37__testmultiplegenomes.RAST.CDS.5094 or (Lelliottia_amnigena_S37_bc37__testmultiplegenomes.RAST.CDS.5091 or Lelliottia_amnigena_S37_bc37__testmultiplegenomes.RAST.CDS.5090)

87. Hypoxanthine transport irreversible
   Hypoxanthine [extracellular space] => Hypoxanthine [cytosol]
   Genes: Lelliottia_amnigena_S37_bc37__testmultiplegenomes.RAST.CDS.1290

88. Inosine Transport in via Proton Symport, Reversible
   H+ [extracellular space] + Inosine [extracellular space] <=> H+ [cytosol] + Inosine [cytosol]
   Genes: Lelliottia_amnigena_S37_bc37__testmultiplegenomes.RAST.CDS.5893

89. isethionate transport via ABC system
   ATP [cytosol] + H2O [cytosol] + Isethionic acid [extracellular space] => ADP [cytosol] + H+ [cytosol] + Isethionic acid [cytosol] + phosphate [cytosol]
   Genes: Lelliottia_amnigena_S37_bc37__testmultiplegenomes.RAST.CDS.6601 or (Lelliottia_amnigena_S37_bc37__testmultiplegenomes.RAST.CDS.6597 or Lelliottia_amnigena_S37_bc37__testmultiplegenomes.RAST.CDS.6596) or Lelliottia_amnigena_S37_bc37__testmultiplegenomes.RAST.CDS.6595

90. Lactose transport via proton symport
   H+ [extracellular space] + Lactose [extracellular space] <=> H+ [cytosol] + Lactose [cytosol]
   Genes: Lelliottia_amnigena_S37_bc37__testmultiplegenomes.RAST.CDS.1796

91. L-leucine transport via ABC system
   ATP [cytosol] + H2O [cytosol] + L-leucine [extracellular space] => ADP [cytosol] + H+ [cytosol] + L-leucine [cytosol] + phosphate [cytosol]
   Genes: Lelliottia_amnigena_S37_bc37__testmultiplegenomes.RAST.CDS.2198 or Lelliottia_amnigena_S37_bc37__testmultiplegenomes.RAST.CDS.2199 or (Lelliottia_amnigena_S37_bc37__testmultiplegenomes.RAST.CDS.2192 or Lelliottia_amnigena_S37_bc37__testmultiplegenomes.RAST.CDS.2191) or (Lelliottia_amnigena_S37_bc37__testmultiplegenomes.RAST.CDS.3662 or Lelliottia_amnigena_S37_bc37__testmultiplegenomes.RAST.CDS.3649 or Lelliottia_amnigena_S37_bc37__testmultiplegenomes.RAST.CDS.3647 or Lelliottia_amnigena_S37_bc37__testmultiplegenomes.RAST.CDS.3677 or Lelliottia_amnigena_S37_bc37__testmultiplegenomes.RAST.CDS.3648) or Lelliottia_amnigena_S37_bc37__testmultiplegenomes.RAST.CDS.2196 or Lelliottia_amnigena_S37_bc37__testmultiplegenomes.RAST.CDS.2197 or Lelliottia_amnigena_S37_bc37__testmultiplegenomes.RAST.CDS.2200

92. L-Lactate Reversible Transport via Proton Symport
   H+ [extracellular space] + L-lactate [extracellular space] <=> H+ [cytosol] + L-lactate [cytosol]
   Genes: Lelliottia_amnigena_S37_bc37__testmultiplegenomes.RAST.CDS.1480 or Lelliottia_amnigena_S37_bc37__testmultiplegenomes.RAST.CDS.1481

93. maltohexaose transport via ABC system
   ATP [cytosol] + H2O [cytosol] + Maltohexaose [extracellular space] => ADP [cytosol] + H+ [cytosol] + Maltohexaose [cytosol] + phosphate [cytosol]
   Genes: Lelliottia_amnigena_S37_bc37__testmultiplegenomes.RAST.CDS.1326 or Lelliottia_amnigena_S37_bc37__testmultiplegenomes.RAST.CDS.1327

94. Maltotriose transport via ABC system, EC 3.6.3
   ATP [cytosol] + H2O [cytosol] + maltotriose [extracellular space] => ADP [cytosol] + H+ [cytosol] + maltotriose [cytosol] + phosphate [cytosol]
   Genes: Lelliottia_amnigena_S37_bc37__testmultiplegenomes.RAST.CDS.1326 or Lelliottia_amnigena_S37_bc37__testmultiplegenomes.RAST.CDS.1327

95. maltose transport via ABC system, EC 3.6.3.19
   ATP [cytosol] + H2O [cytosol] + Maltose [extracellular space] => ADP [cytosol] + H+ [cytosol] + Maltose [cytosol] + phosphate [cytosol]
   Genes: (Lelliottia_amnigena_S37_bc37__testmultiplegenomes.RAST.CDS.1328 or Lelliottia_amnigena_S37_bc37__testmultiplegenomes.RAST.CDS.1329) or (Lelliottia_amnigena_S37_bc37__testmultiplegenomes.RAST.CDS.5793 or Lelliottia_amnigena_S37_bc37__testmultiplegenomes.RAST.CDS.461) or Lelliottia_amnigena_S37_bc37__testmultiplegenomes.RAST.CDS.1326 or Lelliottia_amnigena_S37_bc37__testmultiplegenomes.RAST.CDS.1330 or (Lelliottia_amnigena_S37_bc37__testmultiplegenomes.RAST.CDS.5792 or Lelliottia_amnigena_S37_bc37__testmultiplegenomes.RAST.CDS.461) or Lelliottia_amnigena_S37_bc37__testmultiplegenomes.RAST.CDS.1327 or Lelliottia_amnigena_S37_bc37__testmultiplegenomes.RAST.CDS.1331

96. maltose transport via PEP:Pyr PTS
   Maltose [extracellular space] + Phosphoenolpyruvate [cytosol] => Maltose 6-phosphate [cytosol] + Pyruvate [cytosol]
   Genes: Lelliottia_amnigena_S37_bc37__testmultiplegenomes.RAST.CDS.1326 or (Lelliottia_amnigena_S37_bc37__testmultiplegenomes.RAST.CDS.5166 or Lelliottia_amnigena_S37_bc37__testmultiplegenomes.RAST.CDS.5167) or (Lelliottia_amnigena_S37_bc37__testmultiplegenomes.RAST.CDS.3171 or Lelliottia_amnigena_S37_bc37__testmultiplegenomes.RAST.CDS.5312 or Lelliottia_amnigena_S37_bc37__testmultiplegenomes.RAST.CDS.5311 or Lelliottia_amnigena_S37_bc37__testmultiplegenomes.RAST.CDS.3169 or Lelliottia_amnigena_S37_bc37__testmultiplegenomes.RAST.CDS.5310 or Lelliottia_amnigena_S37_bc37__testmultiplegenomes.RAST.CDS.3170) or (Lelliottia_amnigena_S37_bc37__testmultiplegenomes.RAST.CDS.1642 or Lelliottia_amnigena_S37_bc37__testmultiplegenomes.RAST.CDS.1641 or Lelliottia_amnigena_S37_bc37__testmultiplegenomes.RAST.CDS.1640) or (Lelliottia_amnigena_S37_bc37__testmultiplegenomes.RAST.CDS.1642 or Lelliottia_amnigena_S37_bc37__testmultiplegenomes.RAST.CDS.1641 or Lelliottia_amnigena_S37_bc37__testmultiplegenomes.RAST.CDS.1640) or (Lelliottia_amnigena_S37_bc37__testmultiplegenomes.RAST.CDS.5312 or Lelliottia_amnigena_S37_bc37__testmultiplegenomes.RAST.CDS.3171 or Lelliottia_amnigena_S37_bc37__testmultiplegenomes.RAST.CDS.3169 or Lelliottia_amnigena_S37_bc37__testmultiplegenomes.RAST.CDS.5310 or Lelliottia_amnigena_S37_bc37__testmultiplegenomes.RAST.CDS.5311 or Lelliottia_amnigena_S37_bc37__testmultiplegenomes.RAST.CDS.3170)

97. D-malate reversible transport via proton symport
   H+ [extracellular space] + D-Malate [extracellular space] <=> H+ [cytosol] + D-Malate [cytosol]
   Genes: Lelliottia_amnigena_S37_bc37__testmultiplegenomes.RAST.CDS.2069 or Lelliottia_amnigena_S37_bc37__testmultiplegenomes.RAST.CDS.2070

98. L-malate reversible transport via proton symport
   H+ [extracellular space] + L-malate [extracellular space] <=> H+ [cytosol] + L-malate [cytosol]
   Genes: Lelliottia_amnigena_S37_bc37__testmultiplegenomes.RAST.CDS.4462 or Lelliottia_amnigena_S37_bc37__testmultiplegenomes.RAST.CDS.1193

99. Mannose-6-phosphate transport via phosphate antiport
   D-Mannose 6-phosphate [extracellular space] + 2 phosphate [cytosol] => D-Mannose 6-phosphate [cytosol] + 2 phosphate [extracellular space]
   Genes: Lelliottia_amnigena_S37_bc37__testmultiplegenomes.RAST.CDS.1617

100. mannotriose transport via ABC transporter
   ATP [cytosol] + H2O [cytosol] + mannotriose (beta-1,4) [extracellular space] => ADP [cytosol] + H+ [cytosol] + mannotriose (beta-1,4) [cytosol] + phosphate [cytosol]

101. D-mannose transport via PEP:Pyr PTS
   D-Mannose [extracellular space] + Phosphoenolpyruvate [cytosol] => D-Mannose 6-phosphate [cytosol] + Pyruvate [cytosol]
   Genes: (Lelliottia_amnigena_S37_bc37__testmultiplegenomes.RAST.CDS.4321 or Lelliottia_amnigena_S37_bc37__testmultiplegenomes.RAST.CDS.4322) or (Lelliottia_amnigena_S37_bc37__testmultiplegenomes.RAST.CDS.5167 or Lelliottia_amnigena_S37_bc37__testmultiplegenomes.RAST.CDS.5166) or Lelliottia_amnigena_S37_bc37__testmultiplegenomes.RAST.CDS.4319 or Lelliottia_amnigena_S37_bc37__testmultiplegenomes.RAST.CDS.4319 or Lelliottia_amnigena_S37_bc37__testmultiplegenomes.RAST.CDS.4320

102. D-methionine transport via ABC system
   ATP [cytosol] + H2O [cytosol] + D-Methionine [extracellular space] => ADP [cytosol] + H+ [cytosol] + D-Methionine [cytosol] + phosphate [cytosol]
   Genes: (Lelliottia_amnigena_S37_bc37__testmultiplegenomes.RAST.CDS.3059 or Lelliottia_amnigena_S37_bc37__testmultiplegenomes.RAST.CDS.3060 or Lelliottia_amnigena_S37_bc37__testmultiplegenomes.RAST.CDS.553 or Lelliottia_amnigena_S37_bc37__testmultiplegenomes.RAST.CDS.224) and (Lelliottia_amnigena_S37_bc37__testmultiplegenomes.RAST.CDS.3061 or Lelliottia_amnigena_S37_bc37__testmultiplegenomes.RAST.CDS.229 or Lelliottia_amnigena_S37_bc37__testmultiplegenomes.RAST.CDS.3062 or Lelliottia_amnigena_S37_bc37__testmultiplegenomes.RAST.CDS.228 or Lelliottia_amnigena_S37_bc37__testmultiplegenomes.RAST.CDS.554 or Lelliottia_amnigena_S37_bc37__testmultiplegenomes.RAST.CDS.230)

103. L-methionine S-oxide transport via ABC system
   ATP [cytosol] + H2O [cytosol] + L-Methionine Sulfoxide [extracellular space] => ADP [cytosol] + H+ [cytosol] + L-Methionine Sulfoxide [cytosol] + phosphate [cytosol]
   Genes: (Lelliottia_amnigena_S37_bc37__testmultiplegenomes.RAST.CDS.230 or Lelliottia_amnigena_S37_bc37__testmultiplegenomes.RAST.CDS.3062 or Lelliottia_amnigena_S37_bc37__testmultiplegenomes.RAST.CDS.228 or Lelliottia_amnigena_S37_bc37__testmultiplegenomes.RAST.CDS.554 or Lelliottia_amnigena_S37_bc37__testmultiplegenomes.RAST.CDS.3061 or Lelliottia_amnigena_S37_bc37__testmultiplegenomes.RAST.CDS.229) and (Lelliottia_amnigena_S37_bc37__testmultiplegenomes.RAST.CDS.224 or Lelliottia_amnigena_S37_bc37__testmultiplegenomes.RAST.CDS.3059 or Lelliottia_amnigena_S37_bc37__testmultiplegenomes.RAST.CDS.3060 or Lelliottia_amnigena_S37_bc37__testmultiplegenomes.RAST.CDS.553)

104. L-methionine R-oxide transport via ABC system
   ATP [cytosol] + H2O [cytosol] + L-methionine-R-sulfoxide [extracellular space] => ADP [cytosol] + H+ [cytosol] + L-methionine-R-sulfoxide [cytosol] + phosphate [cytosol]
   Genes: (Lelliottia_amnigena_S37_bc37__testmultiplegenomes.RAST.CDS.3060 or Lelliottia_amnigena_S37_bc37__testmultiplegenomes.RAST.CDS.3059 or Lelliottia_amnigena_S37_bc37__testmultiplegenomes.RAST.CDS.553 or Lelliottia_amnigena_S37_bc37__testmultiplegenomes.RAST.CDS.224) and (Lelliottia_amnigena_S37_bc37__testmultiplegenomes.RAST.CDS.229 or Lelliottia_amnigena_S37_bc37__testmultiplegenomes.RAST.CDS.3061 or Lelliottia_amnigena_S37_bc37__testmultiplegenomes.RAST.CDS.3062 or Lelliottia_amnigena_S37_bc37__testmultiplegenomes.RAST.CDS.228 or Lelliottia_amnigena_S37_bc37__testmultiplegenomes.RAST.CDS.554 or Lelliottia_amnigena_S37_bc37__testmultiplegenomes.RAST.CDS.230)

105. mannitol transport via PEP:Pyr PTS
   D-Mannitol [extracellular space] + Phosphoenolpyruvate [cytosol] => D-Mannitol 1-phosphate [cytosol] + Pyruvate [cytosol]
   Genes: (Lelliottia_amnigena_S37_bc37__testmultiplegenomes.RAST.CDS.5167 or Lelliottia_amnigena_S37_bc37__testmultiplegenomes.RAST.CDS.5166) or Lelliottia_amnigena_S37_bc37__testmultiplegenomes.RAST.CDS.1475 or Lelliottia_amnigena_S37_bc37__testmultiplegenomes.RAST.CDS.1475 or Lelliottia_amnigena_S37_bc37__testmultiplegenomes.RAST.CDS.1475

106. manganese transport via ABC system, EC 3.6.3.35
   ATP [cytosol] + H2O [cytosol] + Mn2+ [extracellular space] => ADP [cytosol] + H+ [cytosol] + Mn2+ [cytosol] + phosphate [cytosol]
   Genes: Lelliottia_amnigena_S37_bc37__testmultiplegenomes.RAST.CDS.73 and Lelliottia_amnigena_S37_bc37__testmultiplegenomes.RAST.CDS.70 and Lelliottia_amnigena_S37_bc37__testmultiplegenomes.RAST.CDS.74 and (Lelliottia_amnigena_S37_bc37__testmultiplegenomes.RAST.CDS.71 or Lelliottia_amnigena_S37_bc37__testmultiplegenomes.RAST.CDS.72)

107. manganese transport in via proton symport
   H+ [extracellular space] + Mn2+ [extracellular space] => H+ [cytosol] + Mn2+ [cytosol]
   Genes: Lelliottia_amnigena_S37_bc37__testmultiplegenomes.RAST.CDS.5145 or Lelliottia_amnigena_S37_bc37__testmultiplegenomes.RAST.CDS.5144

108. methanesulfonate transport via ABC system (periplasm)
   ATP [cytosol] + H2O [cytosol] + methanesulfonate [extracellular space] => ADP [cytosol] + H+ [cytosol] + methanesulfonate [cytosol] + phosphate [cytosol]
   Genes: Lelliottia_amnigena_S37_bc37__testmultiplegenomes.RAST.CDS.6601 or (Lelliottia_amnigena_S37_bc37__testmultiplegenomes.RAST.CDS.6596 or Lelliottia_amnigena_S37_bc37__testmultiplegenomes.RAST.CDS.6597) or Lelliottia_amnigena_S37_bc37__testmultiplegenomes.RAST.CDS.6595

109. Sodium Proton Antiporter (H:Na Is 1:1)
   H+ [extracellular space] + Sodium [cytosol] <=> H+ [cytosol] + Sodium [extracellular space]
   Genes: Lelliottia_amnigena_S37_bc37__testmultiplegenomes.RAST.CDS.1737 or Lelliottia_amnigena_S37_bc37__testmultiplegenomes.RAST.CDS.5213 or (Lelliottia_amnigena_S37_bc37__testmultiplegenomes.RAST.CDS.1925 or Lelliottia_amnigena_S37_bc37__testmultiplegenomes.RAST.CDS.1923 or Lelliottia_amnigena_S37_bc37__testmultiplegenomes.RAST.CDS.1924) or (Lelliottia_amnigena_S37_bc37__testmultiplegenomes.RAST.CDS.1373 or Lelliottia_amnigena_S37_bc37__testmultiplegenomes.RAST.CDS.1372) or Lelliottia_amnigena_S37_bc37__testmultiplegenomes.RAST.CDS.1697 or (Lelliottia_amnigena_S37_bc37__testmultiplegenomes.RAST.CDS.801 or Lelliottia_amnigena_S37_bc37__testmultiplegenomes.RAST.CDS.800) or Lelliottia_amnigena_S37_bc37__testmultiplegenomes.RAST.CDS.5804 or Lelliottia_amnigena_S37_bc37__testmultiplegenomes.RAST.CDS.713

110. Transport of Ammonium ion
   Ammonium [extracellular space] <=> Ammonium [cytosol]

111. NADH:flavorubredoxin oxidoreductase, reversible
   H+ + NADH + 2 Nitric oxide <=> H2O + Nitrous oxide + NAD+  (cytosol)
   Genes: Lelliottia_amnigena_S37_bc37__testmultiplegenomes.RAST.CDS.5625

112. nickel transport via ABC system, EC 3.6.3.24
   ATP [cytosol] + H2O [cytosol] + nickel [extracellular space] => ADP [cytosol] + H+ [cytosol] + nickel [cytosol] + phosphate [cytosol]
   Genes: Lelliottia_amnigena_S37_bc37__testmultiplegenomes.RAST.CDS.3189 or (Lelliottia_amnigena_S37_bc37__testmultiplegenomes.RAST.CDS.3184 or Lelliottia_amnigena_S37_bc37__testmultiplegenomes.RAST.CDS.3185) or (Lelliottia_amnigena_S37_bc37__testmultiplegenomes.RAST.CDS.3187 or Lelliottia_amnigena_S37_bc37__testmultiplegenomes.RAST.CDS.3188) or (Lelliottia_amnigena_S37_bc37__testmultiplegenomes.RAST.CDS.91 or Lelliottia_amnigena_S37_bc37__testmultiplegenomes.RAST.CDS.524 or Lelliottia_amnigena_S37_bc37__testmultiplegenomes.RAST.CDS.4853 or Lelliottia_amnigena_S37_bc37__testmultiplegenomes.RAST.CDS.90 or Lelliottia_amnigena_S37_bc37__testmultiplegenomes.RAST.CDS.4850 or Lelliottia_amnigena_S37_bc37__testmultiplegenomes.RAST.CDS.4852 or Lelliottia_amnigena_S37_bc37__testmultiplegenomes.RAST.CDS.525 or Lelliottia_amnigena_S37_bc37__testmultiplegenomes.RAST.CDS.4848 or Lelliottia_amnigena_S37_bc37__testmultiplegenomes.RAST.CDS.4851 or Lelliottia_amnigena_S37_bc37__testmultiplegenomes.RAST.CDS.4849) or Lelliottia_amnigena_S37_bc37__testmultiplegenomes.RAST.CDS.3186 or (Lelliottia_amnigena_S37_bc37__testmultiplegenomes.RAST.CDS.3182 or Lelliottia_amnigena_S37_bc37__testmultiplegenomes.RAST.CDS.3183) or (Lelliottia_amnigena_S37_bc37__testmultiplegenomes.RAST.CDS.4854 or Lelliottia_amnigena_S37_bc37__testmultiplegenomes.RAST.CDS.519 or Lelliottia_amnigena_S37_bc37__testmultiplegenomes.RAST.CDS.89) or (Lelliottia_amnigena_S37_bc37__testmultiplegenomes.RAST.CDS.5629 or Lelliottia_amnigena_S37_bc37__testmultiplegenomes.RAST.CDS.5628) or (Lelliottia_amnigena_S37_bc37__testmultiplegenomes.RAST.CDS.520 or Lelliottia_amnigena_S37_bc37__testmultiplegenomes.RAST.CDS.4855 or Lelliottia_amnigena_S37_bc37__testmultiplegenomes.RAST.CDS.4858 or Lelliottia_amnigena_S37_bc37__testmultiplegenomes.RAST.CDS.521 or Lelliottia_amnigena_S37_bc37__testmultiplegenomes.RAST.CDS.88 or Lelliottia_amnigena_S37_bc37__testmultiplegenomes.RAST.CDS.522 or Lelliottia_amnigena_S37_bc37__testmultiplegenomes.RAST.CDS.4857 or Lelliottia_amnigena_S37_bc37__testmultiplegenomes.RAST.CDS.4856)

113. NMN permease
   NMN [extracellular space] => NMN [cytosol]
   Genes: Lelliottia_amnigena_S37_bc37__testmultiplegenomes.RAST.CDS.6296

114. nitrite transport in via proton symport, reversible
   H+ [extracellular space] + Nitrite [extracellular space] <=> H+ [cytosol] + Nitrite [cytosol]
   Genes: Lelliottia_amnigena_S37_bc37__testmultiplegenomes.RAST.CDS.4209 or (Lelliottia_amnigena_S37_bc37__testmultiplegenomes.RAST.CDS.3794 or Lelliottia_amnigena_S37_bc37__testmultiplegenomes.RAST.CDS.3793 or Lelliottia_amnigena_S37_bc37__testmultiplegenomes.RAST.CDS.3795 or Lelliottia_amnigena_S37_bc37__testmultiplegenomes.RAST.CDS.3792)

115. nitrate transport in via proton symport
   H+ [extracellular space] + Nitrate [extracellular space] => H+ [cytosol] + Nitrate [cytosol]
   Genes: Lelliottia_amnigena_S37_bc37__testmultiplegenomes.RAST.CDS.4209 or (Lelliottia_amnigena_S37_bc37__testmultiplegenomes.RAST.CDS.3795 or Lelliottia_amnigena_S37_bc37__testmultiplegenomes.RAST.CDS.3792 or Lelliottia_amnigena_S37_bc37__testmultiplegenomes.RAST.CDS.3794 or Lelliottia_amnigena_S37_bc37__testmultiplegenomes.RAST.CDS.3793)

116. O2 transport in via diffusion
   O2 [extracellular space] => O2 [cytosol]

117. Octadecanoate transport via proton symport
   H+ [extracellular space] + octadecanoate (n-C18:0) [extracellular space] => H+ [cytosol] + octadecanoate (n-C18:0) [cytosol]
   Genes: Lelliottia_amnigena_S37_bc37__testmultiplegenomes.RAST.CDS.3622 or Lelliottia_amnigena_S37_bc37__testmultiplegenomes.RAST.CDS.5126 or Lelliottia_amnigena_S37_bc37__testmultiplegenomes.RAST.CDS.3621 or Lelliottia_amnigena_S37_bc37__testmultiplegenomes.RAST.CDS.3623

118. Oxalate secretion by diffusion
   oxalate(2-) [cytosol] => oxalate(2-) [extracellular space]

119. Lead (Pb+2) ABC transporter
   ATP [cytosol] + H2O [cytosol] + Lead [cytosol] => ADP [cytosol] + H+ [cytosol] + Lead [extracellular space] + phosphate [cytosol]
   Genes: Lelliottia_amnigena_S37_bc37__testmultiplegenomes.RAST.CDS.252 or Lelliottia_amnigena_S37_bc37__testmultiplegenomes.RAST.CDS.2174 or Lelliottia_amnigena_S37_bc37__testmultiplegenomes.RAST.CDS.2173 or Lelliottia_amnigena_S37_bc37__testmultiplegenomes.RAST.CDS.2172 or Lelliottia_amnigena_S37_bc37__testmultiplegenomes.RAST.CDS.2171

120. L-phenylalanine reversible transport via proton symport
   H+ [extracellular space] + L-phenylalanine [extracellular space] <=> H+ [cytosol] + L-phenylalanine [cytosol]
   Genes: Lelliottia_amnigena_S37_bc37__testmultiplegenomes.RAST.CDS.675 and (Lelliottia_amnigena_S37_bc37__testmultiplegenomes.RAST.CDS.159 or Lelliottia_amnigena_S37_bc37__testmultiplegenomes.RAST.CDS.161 or Lelliottia_amnigena_S37_bc37__testmultiplegenomes.RAST.CDS.160 or Lelliottia_amnigena_S37_bc37__testmultiplegenomes.RAST.CDS.158 or Lelliottia_amnigena_S37_bc37__testmultiplegenomes.RAST.CDS.157)

121. phosphate transport via ABC system, EC 3.6.3.27
   ATP [cytosol] + H2O [cytosol] + phosphate [extracellular space] => ADP [cytosol] + H+ [cytosol] + 2 phosphate [cytosol]
   Genes: Lelliottia_amnigena_S37_bc37__testmultiplegenomes.RAST.CDS.1696 or (Lelliottia_amnigena_S37_bc37__testmultiplegenomes.RAST.CDS.1695 or Lelliottia_amnigena_S37_bc37__testmultiplegenomes.RAST.CDS.1694) or Lelliottia_amnigena_S37_bc37__testmultiplegenomes.RAST.CDS.1691 or (Lelliottia_amnigena_S37_bc37__testmultiplegenomes.RAST.CDS.3820 or Lelliottia_amnigena_S37_bc37__testmultiplegenomes.RAST.CDS.6337 or Lelliottia_amnigena_S37_bc37__testmultiplegenomes.RAST.CDS.6336) or (Lelliottia_amnigena_S37_bc37__testmultiplegenomes.RAST.CDS.1693 or Lelliottia_amnigena_S37_bc37__testmultiplegenomes.RAST.CDS.1692)